Organism: Salipiger thiooxidans. Proteins placed by automatic annotation (unreviewed entries).

Sub-pathway: 5-phospho-alpha-D-ribose 1-diphosphate from D-ribose 5-phosphate (route I)
Step 1 of 1: ribose-phosphate diphosphokinase (EC 2.7.6.1). Genes: prs (SAMN04488105_103375, A0A1G7CWJ1)
  D-ribose 5-phosphate + ATP = 5-phospho-alpha-D-ribose 1-diphosphate + AMP + H(+) [RHEA:15609]

Sub-pathway: 5-phospho-alpha-D-ribose 1-diphosphate from D-ribose 5-phosphate (route II)
Step 3 of 3: ribose 1,5-bisphosphate phosphokinase (EC 2.7.4.23). Genes: phnN (SAMN04488105_104116, A0A1G7DBJ5)
  alpha-D-ribose 1,5-bisphosphate + ATP = 5-phospho-alpha-D-ribose 1-diphosphate + ADP [RHEA:20109]

Not placed at a step:
Member: phosphopentomutase (EC 5.4.2.7). Genes: deoB (SAMN04488105_101300, A0A1G7APX1)
  alpha-D-ribose 1-phosphate = D-ribose 5-phosphate [RHEA:18793]
  2-deoxy-alpha-D-ribose 1-phosphate = 2-deoxy-D-ribose 5-phosphate [RHEA:27658]

Pathway: 5-phospho-alpha-D-ribose 1-diphosphate biosynthesis (metabolic intermediate biosynthesis) in Salipiger thiooxidans.
